# Pag.A17G000973.4.v3.1
Organism: Populus alba x Populus glandulosa

Ligands in cell-cell communication lists:
1. Pag.A09G000466.1.v3.1: listed by PlantPhoneDB; from orthologs
2. Pag.B09G000455.1.v3.1: listed by PlantPhoneDB; from orthologs